Sec pathway in Agrococcus sp. SGAir0287

Genome GCF_005484985.1 (Actinomycetota); 5 of 9 orthologous groups present.

- SecA, Preprotein translocase subunit SecA (COG0653): C1N71_RS10580 (WP_137756366.1, 954 aa)
- SecE, Preprotein translocase subunit SecE (COG0690): C1N71_RS02880 (WP_254678072.1, 97 aa)
- SecY, Preprotein translocase subunit SecY (COG0201): C1N71_RS11930 (WP_137756611.1, 446 aa)
- FtsY, Signal recognition particle GTPase FtsY (COG0552): C1N71_RS05520 (WP_137755496.1, 289 aa)
- YidC, Membrane protein insertase Oxa1/YidC/SpoIIIJ (COG0706): C1N71_RS14795 (WP_137757111.1, 326 aa)
Not found in this genome: SecB (COG1952), SecG (COG1314), Srp (COG0541), Oxa1 (COG1422)
